Adenosylcobalamin biosynthesis in Paenibacillus baekrokdamisoli

Class: Cofactor biosynthesis. Proteins placed by automatic annotation (unreviewed entries).

Sub-pathway: cob(II)yrinate a,c-diamide from sirohydrochlorin (anaerobic route)
Step 6 of 10: cobalt-precorrin-5B (C(1))-methyltransferase (EC 2.1.1.195). Genes: cbiD (Back11_18290, A0A3G9JB24)
  Co-precorrin-5B + S-adenosyl-L-methionine = Co-precorrin-6A + S-adenosyl-L-homocysteine [RHEA:26285]
Step 10 of 10: cobyrinate a,c-diamide synthase (glutamine-hydrolyzing) (EC 6.3.5.11). Genes: cbiA (Back11_18240, A0A3G9JBU4)
  cob(II)yrinate + 2 L-glutamine + 2 ATP + 2 H2O = cob(II)yrinate a,c diamide + 2 L-glutamate + 2 ADP + 2 phosphate + 2 H(+) [RHEA:26289]

Sub-pathway: adenosylcobalamin from cob(II)yrinate a,c-diamide
Step 2 of 7: corrinoid adenosyltransferase (EC 2.5.1.17). Genes: yvqK (Back11_62800, A0A3G9J9B2)
  2 cob(II)yrinate a,c diamide + reduced [electron-transfer flavoprotein] + 2 ATP = 2 adenosylcob(III)yrinate a,c-diamide + 2 triphosphate + oxidized [electron-transfer flavoprotein] + 3 H(+) [RHEA:11528]
  2 cob(II)alamin + reduced [electron-transfer flavoprotein] + 2 ATP = 2 adenosylcob(III)alamin + 2 triphosphate + oxidized [electron-transfer flavoprotein] + 3 H(+) [RHEA:28671]
Step 5 of 7: adenosylcobinamide-phosphate guanylyltransferase (EC 2.7.7.62); adenosylcobinamide kinase (EC 2.7.1.156). Genes: cobU (Back11_13100, A0A3G9IV52)
  adenosylcob(III)inamide phosphate + GTP + H(+) = adenosylcob(III)inamide-GDP + diphosphate [RHEA:22712]
  adenosylcob(III)inamide + GTP = adenosylcob(III)inamide phosphate + GDP + H(+) [RHEA:15765]
  adenosylcob(III)inamide + ATP = adenosylcob(III)inamide phosphate + ADP + H(+) [RHEA:15769]
Step 7 of 7: adenosylcobinamide-GDP ribazoletransferase (EC 2.7.8.26). Genes: cobS (Back11_13120, A0A3G9ILZ1)
  alpha-ribazole + adenosylcob(III)inamide-GDP = adenosylcob(III)alamin + GMP + H(+) [RHEA:16049]
  alpha-ribazole 5'-phosphate + adenosylcob(III)inamide-GDP = adenosylcob(III)alamin 5'-phosphate + GMP + H(+) [RHEA:23560]

Not placed at a step:
Other members. Genes: cbiB (Back11_13110, A0A3G9INR7), Back11_18310 (A0A3G9IQ34), cbiL (Back11_18270, A0A3G9IQD1), cbiC (Back11_18300, A0A3G9IWF9), cbiF (Back11_18260, A0A3G9J3W3), cbiE (Back11_18280, A0A3G9J6M2), Back11_18330 (A0A3G9J9E5), cobQ (Back11_13140, A0A3G9JAE2)
